MapMan bin: Multi-process regulation > Programmed Cell Death (PCD) system > regulatory protein (ILP)
Species: Spirodela polyrhiza
Database: MapMan bin assignment (MapMan store resource 545)
Identifier: 27.2.8
Parent bin: Multi-process regulation > Programmed Cell Death (PCD) system

Genes assigned to this bin (2):
- spipo18g0027300
- spipo13g0045700
